RNA processing > pre-mRNA splicing > U2-type-intron-specific major spliceosome > U1 small nuclear ribonucleoprotein particle (snRNP) > accessory protein activities > pre-mRNA splicing factor (RBM25)
Avicennia marina, MapMan bin assignment (PLAZA 5.0)

Identifier: 16.2.1.1.5.1
Parent bin: RNA processing > pre-mRNA splicing > U2-type-intron-specific major spliceosome > U1 small nuclear ribonucleoprotein particle (snRNP) > accessory protein activities

Genes assigned to this bin (1):
- MSTRG.7893
